MapMan bin: Coenzyme metabolism > chlorophyll metabolism > chlorophyll biosynthesis > chlorophyllide a oxygenase (CAO)
Species: Lupinus albus
Database: MapMan bin assignment (PLAZA 5.0)
Identifier: 7.13.1.6
Parent bin: Coenzyme metabolism > chlorophyll metabolism > chlorophyll biosynthesis

Genes assigned to this bin (3):
- Lalb_Chr08g0241431
- Lalb_Chr10g0101631
- Lalb_Chr17g0343711
